Tetrahydrofolate interconversion in Anaerobacillus alkaliphilus

Class: One-carbon metabolism. Proteins placed by automatic annotation (unreviewed entries).

Member: glycine hydroxymethyltransferase (EC 2.1.2.1). Genes: glyA (DS745_05170, A0A4Q0VV11)
  (6R)-5,10-methylene-5,6,7,8-tetrahydrofolate + glycine + H2O = (6S)-5,6,7,8-tetrahydrofolate + L-serine [RHEA:15481]
Member: formate--tetrahydrofolate ligase (EC 6.3.4.3). Genes: fhs (DS745_00525, A0A4Q0VX23)
  (6S)-5,6,7,8-tetrahydrofolate + formate + ATP = (6R)-10-formyltetrahydrofolate + ADP + phosphate [RHEA:20221]
Member: methylenetetrahydrofolate dehydrogenase (NADP(+)) (EC 1.5.1.5); methenyltetrahydrofolate cyclohydrolase (EC 3.5.4.9). Genes: folD (DS745_14980, A0A4V1LG87)
  (6R)-5,10-methylene-5,6,7,8-tetrahydrofolate + NADP(+) = (6R)-5,10-methenyltetrahydrofolate + NADPH [RHEA:22812]
  (6R)-5,10-methenyltetrahydrofolate + H2O = (6R)-10-formyltetrahydrofolate + H(+) [RHEA:23700]
